Organism: Candidatus Profftia tarda, genome GCF_904848675.1 (Gammaproteobacteria); 2 of 10 orthologous groups of one pathway present.

- AceF, Pyruvate/2-oxoglutarate dehydrogenase complex, dihydrolipoamide acyltransferase (E2) component (COG0508; EC 2.3.1.12): KTT71_RS00780 (WP_216782586.1, 499 aa)
- AceE, Pyruvate dehydrogenase complex, dehydrogenase (E1) component (COG2609; EC 1.2.4.1): KTT71_RS00770 (WP_216782584.1, 887 aa)
Not found in this genome: AcoB (COG0022), PorA (COG0674), PorB (COG1013), PorG (COG1014), AcoA (COG1071), PorD (COG1144), PflD (COG1882), PDC1 (COG3961)

Pathway or system: Pyruvate oxidation.
